One subsystem of phaeogem Ectocarpus subulatus, a genome-scale metabolic model of Ectocarpus subulatus: 6 reactions and 17 genes.

1. L-aspartate oxidase
   L-aspartate + dioxygen -> H+ + 2-iminosuccinate + hydrogen peroxide  (cytosol)
   Genes: EsuBft344_11

2. quinolinate synthetase A
   2-iminosuccinate + glycerone phosphate -> phosphate + quinolinate + 2 H2O  (cytosol)
   Genes: (EsuBft523_13 and EsuBft523_14) or (EsuBft523_14) or (EsuBft523_13) or (EsuBft337_18) or (EsuBft337_17) or (EsuBft752_6) or (EsuBft523_15)

3. Nicotinate-nucleotide:pyrophosphate phosphoribosyltransferase
   5-phospho-α-D-ribose 1-diphosphate + quinolinate + 2 H+ -> β-nicotinate D-ribonucleotide + diphosphate + CO2  (cytosol)
   Genes: (EsuBft755_12) or (EsuBft137_16) or (EsuBft2430_2)

4. ATP:nicotinamide-nucleotide adenylyltransferase
   β-nicotinate D-ribonucleotide + ATP + H+ -> nicotinate adenine dinucleotide + diphosphate  (cytosol)
   Genes: (EsuBft290_6) or (EsuBft574_6) or (EsuBft682_8)

5. Deamido-NAD+:L-glutamine amido-ligase (AMP-forming)
   ATP + nicotinate adenine dinucleotide + L-glutamine + H2O -> H+ + L-glutamate + AMP + diphosphate + NAD+  (cytosol)
   Genes: (EsuBft128_13 and EsuBft128_15) or (EsuBft128_13) or (EsuBft128_15) or (EsuBft128_14) or (EsuBft128_16)

6. Deamino-NAD+:ammonia ligase (AMP-forming)
   ammonium + ATP + nicotinate adenine dinucleotide -> AMP + diphosphate + NAD+ + H+  (cytosol)
   Genes: (EsuBft128_13 and EsuBft128_15) or (EsuBft128_13) or (EsuBft128_15) or (EsuBft128_14)

Genes: EsuBft344_11, EsuBft128_13, EsuBft128_15, EsuBft128_14, EsuBft128_16, EsuBft290_6, EsuBft574_6, EsuBft682_8, EsuBft523_13, EsuBft523_14, EsuBft337_18, EsuBft337_17, EsuBft752_6, EsuBft523_15, EsuBft755_12, EsuBft137_16, EsuBft2430_2

Subsystem: NAD de novo biosynthesis I (from aspartate)